Butanoate metabolism in Proteiniphilum acetatigenes DSM 18083
Subsystem of AGORA2 Proteiniphilum acetatigenes DSM 18083, a genome-scale metabolic model of Proteiniphilum acetatigenes DSM 18083, version 2.01. It holds 4 reactions and 8 genes.
Reactions are grouped by the subsystem they have in other AGORA2 strains.

- (R)-Acetoin + CoA + NAD+ ⇌ Acetaldehyde + Acetyl-CoA + H+ + NADH in the cytoplasm. acetoin dehydrogenase complex (EC 2.3.1.190), encoded by (F597_RS0117560 or F597_RS0116855 or F597_RS0101270) and F597_RS0116865 and F597_RS0101260 and (F597_RS0116855 or F597_RS0101275).
- ATP + Butyrate ⇌ ADP + Butanoyl phosphate in the cytoplasm. Butyrate kinase, reversible (EC 2.7.2.7), encoded by F597_RS0112590.
- H2O + NAD+ + Succinic semialdehyde ⇌ 2 H+ + NADH + Succinate in the cytoplasm. succinate-semialdehyde dehydrogenase (NAD), reversible (EC 1.2.1.16, 1.2.1.24), encoded by F597_RS0106080.
- H2O + NADP+ + Succinic semialdehyde ⇌ 2 H+ + NADPH + Succinate in the cytoplasm. succinate-semialdehyde dehydrogenase (NADP), reversible (EC 1.2.1.16), encoded by F597_RS0106080.